AGORA2 Haemophilus parainfluenzae 215035 2 ISO5: Citric acid cycle
Organism: Haemophilus parainfluenzae 215035 2 ISO5
13 reactions and 10 genes.
Reactions are grouped by the subsystem they have in other AGORA2 strains.

1. succinate dehyrdogenase, EC 1.3.99.1
   Flavin adenine dinucleotide reduced + Ubiquinone-8 <=> Flavin adenine dinucleotide oxidized + Ubiquinol-8  (cytoplasm)
   Genes: Haemophilus_parainfluenzae_215035_2_ISO5__.RAST.CDS.803 and Haemophilus_parainfluenzae_215035_2_ISO5__.RAST.CDS.804

2. 3-Carboxy-1-hydroxypropyl-ThPP:lipoamide, EC 1.2.4.2
   3-Carboxy-1-hydroxypropyl-ThPP + lipoamide <=> S-Succinyldihydrolipoamide + Thiamine diphosphate  (cytoplasm)
   Genes: Haemophilus_parainfluenzae_215035_2_ISO5__.RAST.CDS.937

3. 2-oxoglutarate dehydrogenase, EC 1.2.4.2
   2-Oxoglutarate + proton + Thiamine diphosphate => 3-Carboxy-1-hydroxypropyl-ThPP + Carbon dioxide  (cytoplasm)
   Genes: Haemophilus_parainfluenzae_215035_2_ISO5__.RAST.CDS.937

4. fumarate reductase, EC 1.3.99.1
   Fumarate + Menaquinol 8 => Menaquinone 8 + Succinate  (cytoplasm)
   Genes: Haemophilus_parainfluenzae_215035_2_ISO5__.RAST.CDS.804 or (unknown gene and Haemophilus_parainfluenzae_215035_2_ISO5__.RAST.CDS.801 and unknown genes and Haemophilus_parainfluenzae_215035_2_ISO5__.RAST.CDS.802 and unknown gene) or (Haemophilus_parainfluenzae_215035_2_ISO5__.RAST.CDS.804 and Haemophilus_parainfluenzae_215035_2_ISO5__.RAST.CDS.803)

5. succinate dehydrogenase, EC 1.3.5.2
   Flavin adenine dinucleotide oxidized + Succinate <=> Flavin adenine dinucleotide reduced + Fumarate  (cytoplasm)
   Genes: (Haemophilus_parainfluenzae_215035_2_ISO5__.RAST.CDS.804 and Haemophilus_parainfluenzae_215035_2_ISO5__.RAST.CDS.803 and unknown gene) or Haemophilus_parainfluenzae_215035_2_ISO5__.RAST.CDS.801 or Haemophilus_parainfluenzae_215035_2_ISO5__.RAST.CDS.802

6. fumarate reductase, EC 1.3.99.1
   2-Demethylmenaquinol 8 + Fumarate => 2-Demethylmenaquinone 8 + Succinate  (cytoplasm)
   Genes: Haemophilus_parainfluenzae_215035_2_ISO5__.RAST.CDS.804 or (Haemophilus_parainfluenzae_215035_2_ISO5__.RAST.CDS.801 and unknown genes and Haemophilus_parainfluenzae_215035_2_ISO5__.RAST.CDS.802 and unknown genes or (Haemophilus_parainfluenzae_215035_2_ISO5__.RAST.CDS.804 and Haemophilus_parainfluenzae_215035_2_ISO5__.RAST.CDS.803)

7. succinate dehydrogenase (irreversible), EC 1.3.5.2
   Ubiquinone-8 + Succinate => Fumarate + Ubiquinol-8  (cytoplasm)
   Genes: Haemophilus_parainfluenzae_215035_2_ISO5__.RAST.CDS.804 or (unknown gene and Haemophilus_parainfluenzae_215035_2_ISO5__.RAST.CDS.802 and unknown genes and Haemophilus_parainfluenzae_215035_2_ISO5__.RAST.CDS.801 and unknown gene) or (Haemophilus_parainfluenzae_215035_2_ISO5__.RAST.CDS.803 and Haemophilus_parainfluenzae_215035_2_ISO5__.RAST.CDS.804)

8. fumarate reductase, EC 1.3.99.1
   Fumarate + Ubiquinol-8 => Ubiquinone-8 + Succinate  (cytoplasm)

9. succinyl-CoA synthetase (ADP-forming), EC 6.2.1.5
   ATP + Coenzyme A + Succinate <=> ADP + hydrogenphosphate + Succinyl-CoA  (cytoplasm)
   Genes: Haemophilus_parainfluenzae_215035_2_ISO5__.RAST.CDS.941 and Haemophilus_parainfluenzae_215035_2_ISO5__.RAST.CDS.940

10. succinyl-CoA:enzyme N6-(dihydrolipoyl)lysine S-succinyltransferase, irreversible
   dihydrolipoamide + Succinyl-CoA => S-Succinyldihydrolipoamide + Coenzyme A  (cytoplasm)
   Genes: Haemophilus_parainfluenzae_215035_2_ISO5__.RAST.CDS.938

11. Fumarase, EC 4.2.1.2
   Fumarate + Water <=> L-malate  (cytoplasm)
   Genes: Haemophilus_parainfluenzae_215035_2_ISO5__.RAST.CDS.424

12. Malate Dehydrogenase, EC 1.1.1.299, 1.1.1.37
   L-malate + Nicotinamide adenine dinucleotide <=> proton + Nicotinamide adenine dinucleotide - reduced + Oxaloacetate  (cytoplasm)
   Genes: Haemophilus_parainfluenzae_215035_2_ISO5__.RAST.CDS.1303

13. phosphoenolpyruvate carboxykinase, EC 4.1.1.49
   ATP + Oxaloacetate => ADP + Carbon dioxide + Phosphoenolpyruvate  (cytoplasm)

Genes: Haemophilus_parainfluenzae_215035_2_ISO5__.RAST.CDS.937, Haemophilus_parainfluenzae_215035_2_ISO5__.RAST.CDS.804, Haemophilus_parainfluenzae_215035_2_ISO5__.RAST.CDS.801, Haemophilus_parainfluenzae_215035_2_ISO5__.RAST.CDS.802, Haemophilus_parainfluenzae_215035_2_ISO5__.RAST.CDS.803, Haemophilus_parainfluenzae_215035_2_ISO5__.RAST.CDS.424, Haemophilus_parainfluenzae_215035_2_ISO5__.RAST.CDS.1303, Haemophilus_parainfluenzae_215035_2_ISO5__.RAST.CDS.941, Haemophilus_parainfluenzae_215035_2_ISO5__.RAST.CDS.940, Haemophilus_parainfluenzae_215035_2_ISO5__.RAST.CDS.938